EMBL GEMs Turneriella parva DSM 21527: Fatty Acid Metabolism
Organism: Turneriella parva DSM 21527
3 reactions and 2 genes.
The model file names no subsystems; reactions are grouped by the subsystem or pathway that their identifiers have in BiGG, VMH, KEGG or MetaCyc, so a group may be only a fragment of its pathway.

- H+ + Nicotinamide adenine dinucleotide phosphate - reduced + O2 + Palmitoyl-CoA (n-C16:0CoA) -> 2 H2O + Hexadecenoyl-CoA (n-C16:1CoA) + Nicotinamide adenine dinucleotide phosphate in the cytosol. Palmitoyl CoA desaturase  n C160CoA   n C161CoA (EC 1.14.19.1), encoded by WP_014802102.1 or WP_014804300.1.
- H+ + Nicotinamide adenine dinucleotide phosphate - reduced + O2 + Stearoyl-CoA (n-C18:0CoA) -> 2 H2O + Nicotinamide adenine dinucleotide phosphate + Octadecenoyl-CoA (n-C18:1CoA) in the cytosol. Stearoyl CoA desaturase  n C180CoA   n C181CoA (EC 1.14.19.1), encoded by WP_014804300.1.
- H2O + Phosphatidylethanolamine (dihexadecanoyl, n-C16:0) -> 2-Acyl-sn-glycero-3-phosphoethanolamine (n-C16:0) + H+ + Hexadecanoate (n-C16:0) in the cytosol. PLIPA1E160 (EC 3.1.1.32), no gene assigned.